# Ensifer canadensis T173

Carbohydrate-active enzymes of this genome, by CAZy family (locus or protein name [GenBank protein]).
Taxonomy ID: 555315
Lineage: cellular organisms; Bacteria; Pseudomonadati; Pseudomonadota; Alphaproteobacteria; Hyphomicrobiales; Rhizobiaceae; Sinorhizobium/Ensifer group; Ensifer
Glycoside Hydrolases (GH) in 66 proteins; GlycosylTransferases (GT) in 72 proteins; Polysaccharide Lyases (PL) in 3 proteins; Carbohydrate Esterases (CE) in 5 proteins; Carbohydrate-Binding Modules (CBM) in 11 proteins

GH1 (1): J3R84_15575 [UBI74867.1]
GH2 (2): J3R84_37170 [UBI80497.1]; J3R84_08660 [UBI77162.1]
GH3 (2): J3R84_26735 [UBI78116.1]; J3R84_06395 (NagZ) [UBI76757.1]
GH4 (2): J3R84_37130 [UBI80489.1]; J3R84_37105 [UBI80484.1]
GH5 (1): J3R84_12305 [UBI74282.1]
GH8 (1): J3R84_26550 [UBI78081.1]
GH13 (3): J3R84_29965 (TreY) [UBI79876.1]; J3R84_12530 [UBI74320.1]; J3R84_01680 [UBI75898.1]
GH16 (3): J3R84_27130 [UBI79285.1]; J3R84_34705 [UBI80945.1]; J3R84_24455 [UBI77714.1]
GH20 (2): J3R84_20025 [UBI78455.1]; J3R84_25395 [UBI77882.1]
GH23 (9): J3R84_28530 [UBI79417.1]; J3R84_28510 [UBI79413.1]; J3R84_31010 [UBI80041.1]; J3R84_30990 [UBI80037.1]; J3R84_11170 [UBI74079.1]; J3R84_11195 [UBI74084.1]; J3R84_26265 [UBI78033.1]; J3R84_03890 [UBI76302.1]; J3R84_07440 [UBI76944.1]
GH24 (3): J3R84_30260 (fragment) [UBI79919.1]; J3R84_30255 (fragment) [UBI79918.1]; J3R84_23740 (fragment) [UBI79114.1]
GH25 (3): J3R84_27570 [UBI78265.1]; J3R84_11220 [UBI74089.1]; J3R84_02585 [UBI76069.1]
GH26 (2): J3R84_11860 [UBI74202.1]; J3R84_15855 [UBI74919.1]
GH28 (1): J3R84_35585 [UBI80231.1]
GH32 (1): J3R84_37155 [UBI80494.1]
GH33 (1): J3R84_35510 [UBI80216.1]
GH42 (1): J3R84_22390 [UBI78878.1]
GH43+CBM91 (1): J3R84_08615 [UBI77153.1]
GH51 (1): J3R84_29435 [UBI79788.1]
GH63 (1): J3R84_22380 [UBI78876.1]
GH88 (1): J3R84_34855 [UBI80823.1]
GH94 (1): J3R84_27825 [UBI78312.1]
GH102 (1): J3R84_17735 [UBI75259.1]
GH103 (4): J3R84_17560 [UBI75227.1]; J3R84_18655 [UBI75427.1]; J3R84_15110 [UBI74785.1]; J3R84_11225 [UBI77518.1]
GH105 (1): J3R84_35580 [UBI80230.1]
GH144 (2): J3R84_27830 [UBI78313.1]; J3R84_11840 [UBI74198.1]
GH148 (1): J3R84_26085 [UBI78001.1]
GH154 (1): J3R84_34825 [UBI80818.1]
GHnc (5): J3R84_29170 [UBI79353.1]; J3R84_11910 [UBI74210.1]; J3R84_06725 [UBI76816.1]; J3R84_24305 [UBI77687.1]; J3R84_01550 [UBI77401.1]
GT1 (2): J3R84_26190 [UBI78018.1]; J3R84_26200 [UBI78020.1]
GT2 (18): J3R84_24440 [UBI79234.1]; J3R84_29270 (NodC) [UBI79366.1]; J3R84_23560 [UBI79085.1]; J3R84_33565 [UBI80607.1]; J3R84_04745 [UBI76458.1]; J3R84_24480 [UBI77718.1]; J3R84_25275 [UBI77859.1]; J3R84_03800 [UBI76287.1]; J3R84_24435 [UBI77711.1]; J3R84_26090 [UBI78002.1]; J3R84_26560 (BcsA) [UBI78083.1]; J3R84_25280 [UBI77860.1]; J3R84_24445 [UBI77712.1]; J3R84_01625 [UBI75888.1]; J3R84_19100 [UBI75507.1]; J3R84_15865 [UBI77589.1]; J3R84_07395 [UBI76935.1]; J3R84_24470 [UBI77716.1]
GT2+GT2 (1): J3R84_23585 [UBI79089.1]
GT2+GT4 (1): J3R84_33530 [UBI80600.1]
GT4 (21): J3R84_37235 [UBI80509.1]; J3R84_37320 [UBI80522.1]; J3R84_33590 [UBI80612.1]; J3R84_33575 [UBI80609.1]; J3R84_30195 [UBI79908.1]; J3R84_26100 [UBI79265.1]; J3R84_37365 [UBI80529.1]; J3R84_27540 [UBI78259.1]; J3R84_37240 [UBI80991.1]; J3R84_33540 [UBI80602.1]; J3R84_27055 [UBI78175.1]; J3R84_07385 [UBI76933.1]; J3R84_07390 [UBI76934.1]; J3R84_27075 [UBI78178.1]; J3R84_26105 [UBI78004.1]; J3R84_26195 [UBI78019.1]; J3R84_07380 [UBI76932.1]; J3R84_04770 [UBI76462.1]; J3R84_26255 [UBI78031.1]; J3R84_04755 [UBI77439.1]; J3R84_15430 [UBI74841.1]
GT4+GH1 (1): J3R84_32645 [UBI79676.1]
GT5 (2): J3R84_29920 (GlgA) [UBI79868.1]; J3R84_15305 (GlgA) [UBI74817.1]
GT8 (1): J3R84_14705 [UBI74710.1]
GT19 (1): J3R84_06310 (LpxB) [UBI76741.1]
GT20 (1): J3R84_29880 (OtsA) [UBI79860.1]
GT26 (1): J3R84_01635 [UBI77402.1]
GT28 (1): J3R84_11110 (MurG) [UBI74068.1]
GT30 (1): J3R84_02260 (WaaA) [UBI76009.1]
GT35 (1): J3R84_15290 [UBI77581.1]
GT41 (1): J3R84_01505 [UBI75866.1]
GT51 (7): J3R84_29510 [UBI79800.1]; J3R84_18375 [UBI75376.1]; J3R84_25820 (PbpC) [UBI77951.1]; J3R84_03635 [UBI76255.1]; J3R84_26980 [UBI78162.1]; J3R84_17305 (MtgA) [UBI77603.1]; J3R84_05305 [UBI76555.1]
GT73 (1): J3R84_37395 [UBI80535.1]
GT83 (2): J3R84_37405 [UBI80537.1]; J3R84_03795 [UBI76286.1]
GT84+GH189+GH94 (1): J3R84_17385 (NdvB) [UBI75193.1]
GT107 (1): J3R84_23460 [UBI79067.1]
GT119 (1): J3R84_11115 (FtsW) [UBI74069.1]
GTnc (4): J3R84_37380 [UBI80532.1]; J3R84_27070 [UBI79282.1]; J3R84_02425 [UBI76040.1]; J3R84_15425 [UBI74840.1]
PL1 (2): J3R84_29020 (fragment) [UBI79473.1]; J3R84_37335 [UBI80525.1]
PL15 (1): J3R84_34140 [UBI80699.1]
CE4 (3): J3R84_29265 (NodB) [UBI79365.1]; J3R84_12645 (PuuE) [UBI74343.1]; J3R84_25910 (PuuE) [UBI77969.1]
CE9 (1): J3R84_18495 (NagA) [UBI75398.1]
CE11 (1): J3R84_11060 (LpxC) [UBI74058.1]
CBM4+GH9 (1): J3R84_12510 [UBI77541.1]
CBM48+GH13 (4): J3R84_30015 (TreZ) [UBI79884.1]; J3R84_29910 (GlgX) [UBI79866.1]; J3R84_15295 (GlgB) [UBI74815.1]; J3R84_15315 (GlgX) [UBI74819.1]
CBM50 (3): J3R84_17925 (LysM) [UBI75295.1]; J3R84_04165 [UBI76350.1]; J3R84_15080 [UBI74779.1]
CBM50+CBM50 (1): J3R84_06450 [UBI76768.1]
CBM66+CBM66 (1): J3R84_24630 [UBI77743.1]